1611836.4 (emmamglass/ProbioticsAndWomensHealth): fatty acid beta-oxidation II (peroxisome)
Organism: Staphylococcus pragensis
3 reactions and 1 gene.
The model file names no subsystems; reactions are grouped by the subsystem or pathway that their identifiers have in BiGG, VMH, KEGG or MetaCyc, so a group may be only a fragment of its pathway.
The model names genes by KEGG entries, such as boz:DBV39_08730. These are probably homologs, not this organism's own genes.

reaction | equation | compartment | EC | gene rule | PMID
rxn35692_c: Acyl-Coa Oxidase | Myristoyl-CoA + O2 -> H2O2 + (2E)-Tetradecenoyl-CoA | cytosol | 1.3.3.6 | boz:DBV39_08730 | -
rxn35691_c: Acyl-Coa Oxidase | Palmitoyl-CoA + O2 -> H2O2 + (2E)-Hexadecenoyl-CoA | cytosol | 1.3.3.6 | boz:DBV39_08730 | -
rxn35693_c: Acyl-Coa Oxidase | Hexanoyl-CoA + O2 -> H2O2 + (2E)-Hexenoyl-CoA | cytosol | 1.3.3.6 | boz:DBV39_08730 | -